Isopentenyl diphosphate biosynthesis via DXP pathway in Mycobacterium ostraviense

Class: Isoprenoid biosynthesis. Proteins placed by automatic annotation (unreviewed entries).

Sub-pathway: isopentenyl diphosphate from 1-deoxy-D-xylulose 5-phosphate
Step 1 of 6: 1-deoxy-D-xylulose-5-phosphate reductoisomerase (EC 1.1.1.267). Genes: dxr (A4G28_22445, A0A163RPL2)
  2-C-methyl-D-erythritol 4-phosphate + NADP(+) = 1-deoxy-D-xylulose 5-phosphate + NADPH + H(+) [RHEA:13717]
Step 2 of 6: 2-C-methyl-D-erythritol 4-phosphate cytidylyltransferase (EC 2.7.7.60). Genes: ispD (A4G28_11265, A0A164BDT7)
  2-C-methyl-D-erythritol 4-phosphate + CTP + H(+) = 4-CDP-2-C-methyl-D-erythritol + diphosphate [RHEA:13429]
Step 3 of 6: 4-(cytidine 5'-diphospho)-2-C-methyl-D-erythritol kinase (EC 2.7.1.148). Genes: ispE (A4G28_08120, A0A163VS85)
  4-CDP-2-C-methyl-D-erythritol + ATP = 4-CDP-2-C-methyl-D-erythritol 2-phosphate + ADP + H(+) [RHEA:18437]
Step 4 of 6: 2-C-methyl-D-erythritol 2,4-cyclodiphosphate synthase (EC 4.6.1.12). Genes: ispF (A4G28_11260, A0A164BDS9)
  4-CDP-2-C-methyl-D-erythritol 2-phosphate = 2-C-methyl-D-erythritol 2,4-cyclic diphosphate + CMP [RHEA:23864]
Step 5 of 6: (E)-4-hydroxy-3-methylbut-2-enyl-diphosphate synthase (flavodoxin) (EC 1.17.7.3). Genes: ispG (A4G28_22455, A0A163RPN1)
  (2E)-4-hydroxy-3-methylbut-2-enyl diphosphate + oxidized [flavodoxin] + H2O + 2 H(+) = 2-C-methyl-D-erythritol 2,4-cyclic diphosphate + reduced [flavodoxin] [RHEA:43604]
Step 6 of 6: 4-hydroxy-3-methylbut-2-enyl diphosphate reductase (EC 1.17.7.4). Genes: ispH (A4G28_07600, A0A164C5L0)
  isopentenyl diphosphate + 2 oxidized [2Fe-2S]-[ferredoxin] + H2O = (2E)-4-hydroxy-3-methylbut-2-enyl diphosphate + 2 reduced [2Fe-2S]-[ferredoxin] + 2 H(+) [RHEA:24488]
  dimethylallyl diphosphate + 2 oxidized [2Fe-2S]-[ferredoxin] + H2O = (2E)-4-hydroxy-3-methylbut-2-enyl diphosphate + 2 reduced [2Fe-2S]-[ferredoxin] + 2 H(+) [RHEA:24825]
